# Terpenoid backbone biosynthesis - Thioflavicoccus mobilis
KEGG pathway tmb00900
Organism: Thioflavicoccus mobilis (Prokaryotes > Bacteria > other Gammaproteobacteria > Thioflavicoccus)
The steps and any description are KEGG's general ones. This genome's genes are matched to them by orthology.
Class: Metabolism > Metabolism of terpenoids and polyketides

C5 isoprenoid biosynthesis, non-mevalonate pathway (module M00096, complete in this genome):
1. D-Glyceraldehyde 3-phosphate + Pyruvate <=> 1-Deoxy-D-xylulose 5-phosphate. Pyruvate + D-Glyceraldehyde 3-phosphate <=> 1-Deoxy-D-xylulose 5-phosphate + CO2 (R05636, EC 2.2.1.7). Catalysed by 1-deoxy-D-xylulose-5-phosphate synthase: Thimo_0763.
2. 1-Deoxy-D-xylulose 5-phosphate => 2-C-Methyl-D-erythritol 4-phosphate. 2-C-Methyl-D-erythritol 4-phosphate + NADP+ <=> 1-Deoxy-D-xylulose 5-phosphate + NADPH + H+ (R05688, EC 1.1.1.267). Catalysed by 1-deoxy-D-xylulose-5-phosphate reductoisomerase: Thimo_0725.
3. 2-C-Methyl-D-erythritol 4-phosphate => 4-(Cytidine 5'-diphospho)-2-C-methyl-D-erythritol. 2-C-Methyl-D-erythritol 4-phosphate + CTP <=> 4-(Cytidine 5'-diphospho)-2-C-methyl-D-erythritol + Diphosphate (R05633, EC 2.7.7.60). Catalysed by 2-C-methyl-D-erythritol 4-phosphate cytidylyltransferase: Thimo_1325.
4. 4-(Cytidine 5'-diphospho)-2-C-methyl-D-erythritol => 2-Phospho-4-(cytidine 5'-diphospho)-2-C-methyl-D-erythritol. 4-(Cytidine 5'-diphospho)-2-C-methyl-D-erythritol + ATP <=> 2-Phospho-4-(cytidine 5'-diphospho)-2-C-methyl-D-erythritol + ADP (R05634, EC 2.7.1.148). Catalysed by 4-diphosphocytidyl-2-C-methyl-D-erythritol kinase: Thimo_3133.
5. 2-Phospho-4-(cytidine 5'-diphospho)-2-C-methyl-D-erythritol => 2-C-Methyl-D-erythritol 2,4-cyclodiphosphate. 2-Phospho-4-(cytidine 5'-diphospho)-2-C-methyl-D-erythritol <=> 2-C-Methyl-D-erythritol 2,4-cyclodiphosphate + CMP (R05637, EC 4.6.1.12). Catalysed by 2-C-methyl-D-erythritol 2,4-cyclodiphosphate synthase: Thimo_1326.
6. 2-C-Methyl-D-erythritol 2,4-cyclodiphosphate => 1-Hydroxy-2-methyl-2-butenyl 4-diphosphate. 2-C-Methyl-D-erythritol 2,4-cyclodiphosphate + 2 Reduced ferredoxin <=> 1-Hydroxy-2-methyl-2-butenyl 4-diphosphate + H2O + 2 Oxidized ferredoxin (R08689, EC 1.17.7.1). Catalysed by (E)-4-hydroxy-3-methylbut-2-enyl-diphosphate synthase: Thimo_0734. Alternatively: 1-Hydroxy-2-methyl-2-butenyl 4-diphosphate + H2O + Oxidized flavodoxin <=> 2-C-Methyl-D-erythritol 2,4-cyclodiphosphate + Reduced flavodoxin (R10859, EC 1.17.7.3). Catalysed by (E)-4-hydroxy-3-methylbut-2-enyl-diphosphate synthase: Thimo_0734.
7. 1-Hydroxy-2-methyl-2-butenyl 4-diphosphate => Isopentenyl diphosphate. 1-Hydroxy-2-methyl-2-butenyl 4-diphosphate + 2 Reduced ferredoxin + 2 H+ <=> Isopentenyl diphosphate + 2 Oxidized ferredoxin + H2O (R05884, EC 1.17.7.4). Catalysed by 4-hydroxy-3-methylbut-2-en-1-yl diphosphate reductase: Thimo_2491.
8. Isopentenyl diphosphate <=> Dimethylallyl diphosphate (R01123, EC 5.3.3.2). Catalysed by isopentenyl-diphosphate Delta-isomerase: Thimo_0887.

C10-C20 isoprenoid biosynthesis, bacteria (module M00364, complete in this genome):
1. Dimethylallyl diphosphate + Isopentenyl diphosphate => Geranyl diphosphate. Dimethylallyl diphosphate + Isopentenyl diphosphate <=> Diphosphate + Geranyl diphosphate (R01658, EC 2.5.1.1). Catalysed by farnesyl diphosphate synthase: Thimo_1784; geranylgeranyl diphosphate synthase, type II: Thimo_3008.
2. Geranyl diphosphate + Isopentenyl diphosphate => trans,trans-Farnesyl diphosphate. Geranyl diphosphate + Isopentenyl diphosphate <=> Diphosphate + trans,trans-Farnesyl diphosphate (R02003, EC 2.5.1.10). Catalysed by farnesyl diphosphate synthase: Thimo_1784; geranylgeranyl diphosphate synthase, type II: Thimo_3008.
3. trans,trans-Farnesyl diphosphate + Isopentenyl diphosphate => Geranylgeranyl diphosphate. trans,trans-Farnesyl diphosphate + Isopentenyl diphosphate <=> Diphosphate + Geranylgeranyl diphosphate (R02061, EC 2.5.1.29). Catalysed by geranylgeranyl diphosphate synthase, type II: Thimo_3008.

Further reactions:
Acetyl-CoA <=> Acetoacetyl-CoA. 2 Acetyl-CoA <=> CoA + Acetoacetyl-CoA (R00238, EC 2.3.1.9). Catalysed by acetyl-CoA C-acetyltransferase: Thimo_1642.
trans-Anhydromevalonate 5-phosphate => Isopentenyl phosphate. trans-Anhydromevalonate 5-phosphate <=> Isopentenyl phosphate + CO2 (R12895, EC 4.1.1.126). Catalysed by flavin prenyltransferase: Thimo_0064.
1-Hydroxy-2-methyl-2-butenyl 4-diphosphate => Dimethylallyl diphosphate. Dimethylallyl diphosphate + 2 Oxidized ferredoxin + H2O <=> 1-Hydroxy-2-methyl-2-butenyl 4-diphosphate + 2 Reduced ferredoxin + 2 H+ (R08210, EC 1.17.7.4). Catalysed by 4-hydroxy-3-methylbut-2-en-1-yl diphosphate reductase: Thimo_2491.
trans,trans-Farnesyl diphosphate => di-trans,poly-cis-Undecaprenyl diphosphate. trans,trans-Farnesyl diphosphate + 8 Isopentenyl diphosphate <=> di-trans,poly-cis-Undecaprenyl diphosphate + 8 Diphosphate (R06447, EC 2.5.1.31). Catalysed by undecaprenyl diphosphate synthase: Thimo_0723.
trans,trans-Farnesyl diphosphate => all-trans-Octaprenyl diphosphate. trans,trans-Farnesyl diphosphate + 5 Isopentenyl diphosphate <=> all-trans-Octaprenyl diphosphate + 5 Diphosphate (R09248, EC 2.5.1.90). Catalysed by octaprenyl-diphosphate synthase: Thimo_1313.
Geranylgeranyl diphosphate => Phytyl diphosphate. Geranylgeranyl diphosphate + 3 H+ + 3 NADPH <=> Phytyl diphosphate + 3 NADP+ (R02063, EC 1.3.1.83). Catalysed by geranylgeranyl diphosphate/geranylgeranyl-bacteriochlorophyllide a reductase: Thimo_0922.

Modules complete in this genome:
C10-C20 isoprenoid biosynthesis, bacteria (M00364)
C5 isoprenoid biosynthesis, non-mevalonate pathway (M00096)
